Coenzyme A biosynthesis in Meridianimarinicoccus aquatilis

Class: Cofactor biosynthesis. Proteins placed by automatic annotation (unreviewed entries).

Sub-pathway: CoA from (R)-pantothenate
Step 1 of 5: pantothenate kinase (EC 2.7.1.33). Genes: coaX (E2L05_02125, A0A4R6B406)
  (R)-pantothenate + ATP = (R)-4'-phosphopantothenate + ADP + H(+) [RHEA:16373]
Step 3 of 5: phosphopantothenoylcysteine decarboxylase (EC 4.1.1.36); phosphopantothenate--cysteine ligase (CTP) (EC 6.3.2.5). Genes: coaBC (E2L05_00565, A0A4R6B5L8)
  N-[(R)-4-phosphopantothenoyl]-L-cysteine + H(+) = (R)-4'-phosphopantetheine + CO2 [RHEA:16793]
  (R)-4'-phosphopantothenate + L-cysteine + CTP = N-[(R)-4-phosphopantothenoyl]-L-cysteine + CMP + diphosphate + H(+) [RHEA:19397]
Step 4 of 5: pantetheine-phosphate adenylyltransferase (EC 2.7.7.3). Genes: coaD (E2L05_01590, A0A4R6B3B9)
  (R)-4'-phosphopantetheine + ATP + H(+) = 3'-dephospho-CoA + diphosphate [RHEA:19801]
Step 5 of 5: dephospho-CoA kinase (EC 2.7.1.24). Genes: coaE (E2L05_06555, A0A4R6AXE5)
  3'-dephospho-CoA + ATP = ADP + CoA + H(+) [RHEA:18245]
